Organism: Cristinia sonorae. Proteins placed by automatic annotation (unreviewed entries).

Other members. Genes: BXZ70DRAFT_74967 (A0A8K0UQM5)

Pathway: GDP-L-fucose biosynthesis via de novo pathway (nucleotide-sugar biosynthesis) in Cristinia sonorae.
